Pathway: Caprolactam degradation - Corynebacterium resistens
KEGG pathway crd00930
Organism: Corynebacterium resistens (Prokaryotes > Bacteria > Actinomycetota > Corynebacterium)
Projected from a reference pathway through KEGG orthologs, so not all of it need apply to this organism.
Class: Metabolism > Xenobiotics biodegradation and metabolism

## Reactions
5-Carboxy-2-pentenoyl-CoA => (3S)-3-Hydroxyadipyl-CoA. 5-Carboxy-2-pentenoyl-CoA + H2O <=> (3S)-3-Hydroxyadipyl-CoA (R06942, EC 4.2.1.17). Catalysed by enoyl-CoA hydratase: echA2 (CRES_0096); 3-hydroxyacyl-CoA dehydrogenase / enoyl-CoA hydratase / 3-hydroxybutyryl-CoA epimerase: fadB1 (CRES_0562).
(3S)-3-Hydroxyadipyl-CoA => 3-Oxoadipyl-CoA. (3S)-3-Hydroxyadipyl-CoA + NAD+ <=> 3-Oxoadipyl-CoA + NADH + H+ (R06941, EC 1.1.1.35). Catalysed by 3-hydroxyacyl-CoA dehydrogenase / enoyl-CoA hydratase / 3-hydroxybutyryl-CoA epimerase: fadB1.
